Organism: Nitrospirillum iridis. Proteins placed by automatic annotation (unreviewed entries).

Member. Genes: FHS74_002664 (A0A7X0EF42)
  C-terminal L-cysteinyl-[HypE protein] + carbamoyl phosphate + ATP + H2O = C-terminal S-carboxamide-L-cysteinyl-[HypE protein] + AMP + phosphate + diphosphate + H(+) [RHEA:55636]

Pathway: [NiFe] hydrogenase maturation (protein modification) in Nitrospirillum iridis.
